One subsystem of AGORA2 Actinobacillus pleuropneumoniae serovar 9 str CVJ13261, a genome-scale metabolic model of Actinobacillus pleuropneumoniae serovar 9 str CVJ13261, version 2.01: 4 reactions and 6 genes.

- Acetyl-CoA + cortisol <-> Coenzyme A + Hydrocortisone acetate in the cytosol. Acetyl-CoA:cortisol O-acetyltransferase, encoded by WP_005605423.1.
- 25(S)-trihydroxycoprostanoyl-CoA + Nicotinamide adenine dinucleotide <-> 3a,7a-Dihydroxy-5b-24-oxocholestanoyl-CoA + proton + Nicotinamide adenine dinucleotide - reduced in the cytosol. 3alpha,7alpha,24-trihydroxy-5beta-cholestanoyl-CoA oxidoreductase (NAD), encoded by APPSER9_RS04645.
- Water + cholesterol ester <-> R total 2 position + cholesterol + proton in the cytosol. cholesterol ester acylhydrolase, encoded by APPSER9_RS08370 or WP_005598895.1.
- 11-deoxycorticosterone <-> 20-Hydroxy-3-oxopregn-4-en-21-al in the cytosol. 11-Deoxycorticosterone ketol-isomerase, encoded by fucI or APPSER9_RS08950.

Subsystem: Steroid metabolism